Organism: Solanum lycopersicum
Source: MapMan bin assignment (PLAZA 5.0)

Genes assigned to this bin (2):
- LOC101263839 (eukaryotic translation initiation factor 3 subunit A-like)
- LOC101260094 (eukaryotic translation initiation factor 3 subunit A-like)

MapMan bin: Protein biosynthesis > translation initiation > Pre-Initiation Complex (PIC) module > eIF3 mRNA-to-PIC binding complex > component eIF3a
Identifier: 17.4.1.3.1
Parent bin: Protein biosynthesis > translation initiation > Pre-Initiation Complex (PIC) module > eIF3 mRNA-to-PIC binding complex
